Biotin biosynthesis in Sideroxydans lithotrophicus ES-1

Class: Cofactor biosynthesis. Proteins placed by automatic annotation (unreviewed entries).

Sub-pathway: 7,8-diaminononanoate from 8-amino-7-oxononanoate (SAM route)
Step 1 of 1: adenosylmethionine--8-amino-7-oxononanoate transaminase (EC 2.6.1.62). Genes: bioA (Slit_0184, D5CU91)
  (8S)-8-amino-7-oxononanoate + S-adenosyl-L-methionine = S-adenosyl-4-methylsulfanyl-2-oxobutanoate + (7R,8S)-7,8-diammoniononanoate [RHEA:16861]

Sub-pathway: biotin from 7,8-diaminononanoate
Step 1 of 2: dethiobiotin synthase (EC 6.3.3.3). Genes: bioD (Slit_2585, D5CNB3)
  (7R,8S)-7,8-diammoniononanoate + CO2 + ATP = (4R,5S)-dethiobiotin + ADP + phosphate + 3 H(+) [RHEA:15805]
Step 2 of 2: biotin synthase (EC 2.8.1.6). Genes: bioB (Slit_2589, D5CNB7)
  (4R,5S)-dethiobiotin + (sulfur carrier)-SH + 2 reduced [2Fe-2S]-[ferredoxin] + 2 S-adenosyl-L-methionine = (sulfur carrier)-H + biotin + 2 5'-deoxyadenosine + 2 L-methionine + 2 oxidized [2Fe-2S]-[ferredoxin] [RHEA:22060]

Not placed at a step:
Member: malonyl-[acyl-carrier protein] O-methyltransferase (EC 2.1.1.197). Genes: bioC (Slit_2586, D5CNB4)
  malonyl-[ACP] + S-adenosyl-L-methionine = malonyl-[ACP] methyl ester + S-adenosyl-L-homocysteine [RHEA:17105]
Member: 8-amino-7-oxononanoate synthase (EC 2.3.1.47). Genes: bioF (Slit_2588, D5CNB6)
  6-carboxyhexanoyl-[ACP] + L-alanine + H(+) = (8S)-8-amino-7-oxononanoate + holo-[ACP] + CO2 [RHEA:42288]
Member: pimeloyl-[acyl-carrier protein] methyl ester esterase (EC 3.1.1.85). Genes: bioH (Slit_2587, D5CNB5)
  6-carboxyhexanoyl-[ACP] methyl ester + H2O = 6-carboxyhexanoyl-[ACP] + methanol + H(+) [RHEA:42700]
